ZNF623
Organism: Homo sapiens

Predicted complexes listed under this subunit:
- ZNF749, ZNF623 [hu.MAP3]
- ZNF623, ZNF8, SP2, ZNF77, ZNF620, ZNF664, COL26A1, VWCE, FIZ1, ZNF552, ZNF391 [hu.MAP3]
- ZNF749, LRP3, ZNF623, ZNF17, FBLN2, EFEMP1, LTBP2, ZNF628, ZNF497, ZNF664, ZNF709, ZNF607, ZNF251 [hu.MAP3]